L-histidine biosynthesis in Maribacter hydrothermalis

Class: Amino-acid biosynthesis. Proteins placed by automatic annotation (unreviewed entries).

Sub-pathway: L-histidine from 5-phospho-alpha-D-ribose 1-diphosphate
Step 1 of 9: ATP phosphoribosyltransferase (EC 2.4.2.17). Genes: hisG (A9200_05350, A0A1B7Z8P7)
  1-(5-phospho-beta-D-ribosyl)-ATP + diphosphate = 5-phospho-alpha-D-ribose 1-diphosphate + ATP [RHEA:18473]
Step 3 of 9: phosphoribosyl-AMP cyclohydrolase (EC 3.5.4.19); phosphoribosyl-ATP diphosphatase (EC 3.6.1.31). Genes: hisI (A9200_05300, A0A1B7Z8L6)
  1-(5-phospho-beta-D-ribosyl)-5'-AMP + H2O = 1-(5-phospho-beta-D-ribosyl)-5-[(5-phospho-beta-D-ribosylamino)methylideneamino]imidazole-4-carboxamide [RHEA:20049]
  1-(5-phospho-beta-D-ribosyl)-ATP + H2O = 1-(5-phospho-beta-D-ribosyl)-5'-AMP + diphosphate + H(+) [RHEA:22828]
Step 4 of 9: 1-(5-phosphoribosyl)-5-[(5-phosphoribosylamino)methylideneamino]imidazole-4-carboxamide isomerase (EC 5.3.1.16). Genes: hisA (A9200_05320, A0A1B7Z8M6)
  1-(5-phospho-beta-D-ribosyl)-5-[(5-phospho-beta-D-ribosylamino)methylideneamino]imidazole-4-carboxamide = 5-[(5-phospho-1-deoxy-D-ribulos-1-ylimino)methylamino]-1-(5-phospho-beta-D-ribosyl)imidazole-4-carboxamide [RHEA:15469]
Step 5 of 9: imidazole glycerol-phosphate synthase (EC 4.3.2.10). Genes: hisF (A9200_05310, A0A1B7Z8S4)
  5-[(5-phospho-1-deoxy-D-ribulos-1-ylimino)methylamino]-1-(5-phospho-beta-D-ribosyl)imidazole-4-carboxamide + L-glutamine = D-erythro-1-(imidazol-4-yl)glycerol 3-phosphate + 5-amino-1-(5-phospho-beta-D-ribosyl)imidazole-4-carboxamide + L-glutamate + H(+) [RHEA:24793]
Step 5 of 9: imidazole glycerol-phosphate synthase (EC 4.3.2.10); glutaminase (EC 3.5.1.2). Genes: hisH (A9200_05330, A0A1B7Z8R1)
  5-[(5-phospho-1-deoxy-D-ribulos-1-ylimino)methylamino]-1-(5-phospho-beta-D-ribosyl)imidazole-4-carboxamide + L-glutamine = D-erythro-1-(imidazol-4-yl)glycerol 3-phosphate + 5-amino-1-(5-phospho-beta-D-ribosyl)imidazole-4-carboxamide + L-glutamate + H(+) [RHEA:24793]
  L-glutamine + H2O = L-glutamate + NH4(+) [RHEA:15889]
Step 6 of 9: imidazoleglycerol-phosphate dehydratase (EC 4.2.1.19); histidinol-phosphatase (EC 3.1.3.15). Genes: hisB (A9200_05335, A0A1B7Z8P9)
  D-erythro-1-(imidazol-4-yl)glycerol 3-phosphate = 3-(imidazol-4-yl)-2-oxopropyl phosphate + H2O [RHEA:11040]
  L-histidinol phosphate + H2O = L-histidinol + phosphate [RHEA:14465]
Step 7 of 9: histidinol-phosphate transaminase (EC 2.6.1.9). Genes: hisC (A9200_05340, A0A1B7Z8R2)
  L-histidinol phosphate + 2-oxoglutarate = 3-(imidazol-4-yl)-2-oxopropyl phosphate + L-glutamate [RHEA:23744]
Step 9 of 9: histidinol dehydrogenase (EC 1.1.1.23). Genes: hisD (A9200_05345, A0A1B7Z8S5)
  L-histidinol + 2 NAD(+) + H2O = L-histidine + 2 NADH + 3 H(+) [RHEA:20641]
